Methylglyoxal Metabolism in Janibacter anophelis NBRC 107843
Subsystem of EMBL GEMs Janibacter anophelis NBRC 107843, a genome-scale metabolic model of Janibacter anophelis NBRC 107843. It holds 3 reactions and 6 genes.
The model file names no subsystems; reactions are grouped by the subsystem or pathway that their identifiers have in BiGG, VMH, KEGG or MetaCyc, so a group may be only a fragment of its pathway.

reaction | equation | compartment | EC | gene rule | PMID
Hydroxyacylglutathione hydrolase | H2O + (R)-S-Lactoylglutathione => Reduced glutathione + H+ + D-Lactate | cytosol | 3.1.2.6 | WP_068313781.1 or WP_068314760.1 or WP_068318235.1 | -
Methylglyoxal synthase | Dihydroxyacetone phosphate => Methylglyoxal + Phosphate | cytosol | 4.2.3.3 | WP_084360329.1 (can also be spontaneous) | -
Aldose reductase (methylglyoxal) | H+ + Methylglyoxal + NADPH => Acetol + NADP+ | cytosol | 1.1.1.- | WP_068312088.1 or WP_068314093.1 | -